# Natural killer cell mediated cytotoxicity - Macaca mulatta (rhesus monkey)
KEGG pathway mcc04650
Organism: Macaca mulatta (rhesus monkey) (Eukaryotes > Animals > Mammals > Primates)
Projected from a reference pathway through KEGG orthologs, so not all of it need apply to this organism.
Class: Organismal Systems > Immune system

Natural killer (NK) cells are lymphocytes of the innate immune system that are involved in early defenses against both allogeneic (nonself) cells and autologous cells undergoing various forms of stress, such as infection with viruses, bacteria, or parasites or malignant transformation. Although NK cells do not express classical antigen receptors of the immunoglobulin gene family, such as the antibodies produced by B cells or the T cell receptor expressed by T cells, they are equipped with various receptors whose engagement allows them to discriminate between target and nontarget cells. Activating receptors bind ligands on the target cell surface and trigger NK cell activation and target cell lysis. However Inhibitory receptors recognize MHC class I molecules (HLA) and inhibit killing by NK cells by overruling the actions of the activating receptors. This inhibitory signal is lost when the target cells do not express MHC class I and perhaps also in cells infected with virus, which might inhibit MHC class I exprssion or alter its conformation. The mechanism of NK cell killing is the same as that used by the cytotoxic T cells generated in an adaptive immune response; cytotoxic granules are released onto the surface of the bound target cell, and the effector proteins they contain penetrate the cell membrane and induce programmed cell death.

Interactions and regulation (reference wiring, genes placed by orthology)
  Key: -> activation, -| inhibition, => induced expression, =| repressed expression, --- binding, -+- dissociation, ..> indirect effect, -/- lost interaction, ... state change.
  the complex of KLRD1 + KLRC1 -> PTPN6; PTPN11
  PTPN11 -| VAV1/VAV3/VAV2; LCP2; LAT/LAT2 (dephosphorylation)
  LCP2 -> GRB2
  GRB2 -> SOS2/SOS1
  SOS2/SOS1 -> HRAS/KRAS/NRAS
  HRAS/KRAS/NRAS -> BRAF/RAF1/ARAF
  BRAF/RAF1/ARAF -> MAP2K1/MAP2K2 (phosphorylation)
  MAP2K1/MAP2K2 -> MAPK1/MAPK3 (phosphorylation)
  MAPK1/MAPK3 ..> TNF; CSF2; IFNG
  IFNG -> IFNGR1/IFNGR2; IFNAR1 group (IFNAR1, IFNAR2, IFNGR1, IFNGR2)
  IFNGR1/IFNGR2 ..> FAS
  IFNAR1 group ..> TNFSF10
  TNFSF10 -> TNFRSF10B/TNFRSF10A
  VAV1/VAV3/VAV2 -> RAC1/RAC2/RAC3
  RAC1/RAC2/RAC3 -> PAK1
  PAK1 -> MAP2K1/MAP2K2 (phosphorylation)
  LAT/LAT2 -> GRB2
  PTPN6 -| VAV1/VAV3/VAV2; LCP2; LAT/LAT2 (dephosphorylation)
  ICAM1/ICAM2 -> the complex of ITGAL + ITGB2
  ICAM1/ICAM2 -> the complex of ITGB2 + ITGAL
  the complex of ITGB2 + ITGAL -> PTK2B; VAV1/VAV3/VAV2
  PTK2B -> RAC1/RAC2/RAC3
  LCK -> TYROBP (phosphorylation)
  TYROBP -> ZAP70; SYK
  TYROBP --- the complex of KLRD1 + KLRC2; NCR2
  SYK -> PIK3CA group (PIK3CA, PIK3CD, PIK3CB, PIK3R1, PIK3R3, PIK3R2); SHC1 group (SHC1, SHC2, SHC3, SHC4)
  SYK -> LCP2; LAT/LAT2; LAT (phosphorylation)
  SHC1 group -> GRB2
  PIK3CA group -> RAC1/RAC2/RAC3
  LAT -> GRB2; PLCG1/PLCG2
  ZAP70 -> PIK3CA group; SHC1 group
  ZAP70 -> LCP2; LAT/LAT2; LAT (phosphorylation)
  SH3BP2 --- VAV1/VAV3/VAV2; PLCG1/PLCG2
  PLCG1/PLCG2 -> VAV1/VAV3/VAV2
  106996003 [IGH] group (106996003 [IGH], 106999628 [IGH], 114675805 [IGH], 114679736 [IGH], 714419 [IGH], 720452 [IGH], 720904 [IGH], 720935 [IGH], 720985 [IGH], 721002 [IGH], 721083 [IGH], 722278 [IGH]) -> FCGR3
  FYN -> TYROBP; FCER1G; CD247 (phosphorylation)
  CD247 -> ZAP70; SYK
  CD247 --- NCR1; FCGR3; NCR3
  FCER1G -> ZAP70; SYK
  FCER1G --- NCR1; FCGR3; NCR3
  106998081 [RAET1] group (106998081 [RAET1], 694076 [RAET1], 695031 [RAET1], 721374 [RAET1]) -> KLRK1
  MIC1/MICB -> KLRK1
  694135 [ULBP] group (694135 [ULBP], 694216 [ULBP], 694341 [ULBP], 694466 [ULBP], 694525 [ULBP], 694600 [ULBP]) -> KLRK1
  CD48 -> CD244
  CD244 -> SH2D1B; SH2D1A; LAT
  SH2D1A -> FYN
  FYN -> CD244 (phosphorylation)
  HCST -> PLCG1/PLCG2; PIK3CA group; GRB2
  HCST --- KLRK1
  PPP3CB group (PPP3CB, PPP3CC, PPP3CA, PPP3R1, PPP3R2) -> NFATC2/NFATC1 (dephosphorylation)
  NFATC2/NFATC1 ..> TNF; CSF2
  IFNG group (IFNG, IFNA6, IFNA13, IFNA8, IFNA2, IFNA10, IFNA21, IFNB1, 106992322 [IFNA], 114672663 [IFNA], 114672664 [IFNA], 694631 [IFNA], 710487 [IFNA], 710528 [IFNA], 710568 [IFNA], 710751 [IFNA], 710848 [IFNA], 711088 [IFNA]) -> IFNAR1 group
  FASLG -> FAS
  GZMB -> CASP3; BID

Genes
  MIC1 (100141395): CD9 antigen [K07985]
  IFNGR1 (100423877): interferon gamma receptor 1 precursor [K05132]
  VAV1 (100424246): proto-oncogene vav isoform X1 [K05730]
  BID (100426724): BH3-interacting domain death agonist isoform X2 [K04726]
  PPP3R1 (100428682): calcineurin subunit B type 1 isoform X3 [K06268]
  106992322: interferon alpha-17 [K05414]
  IFNA6 (106995851): interferon alpha-6 [K05414]
  106996003: immunoglobulin heavy chain [K06856]
  106998081: retinoic acid early transcript 1 [K07987]
  106999628: immunoglobulin heavy chain [K06856]
  KLRC2 (114670780): NKG2-C type II integral membrane protein [K24233]
  114672663: interferon alpha-17-like [K05414]
  114672664: interferon alpha-17-like [K05414]
  114675805: immunoglobulin heavy chain [K06856]
  114679736: immunoglobulin heavy chain [K06856]
  KLRD1 (574145): natural killer cells antigen CD94 [K06516]
  KLRC1 (574146): NKG2-A/NKG2-B type II integral membrane protein [K06541]
  HCST (574152): hematopoietic cell signal transducer precursor [K07988]
  SH2D1A (574156): SH2 domain-containing protein 1A [K07990]
  ICAM2 (574158): intercellular adhesion molecule 2 precursor [K06523]
  FASLG (574159): tumor necrosis factor ligand superfamily member 6 [K04389]
  TYROBP (574207): TYRO protein tyrosine kinase-binding protein precursor [K07992]
  FYN (574214): tyrosine-protein kinase Fyn isoform X1 [K05703; EC 2.7.10.2]
  KLRK1 (574240): NKG2-D type II integral membrane protein [K06728]
  NCR1 (574242): natural cytotoxicity triggering receptor 1 precursor [K06741]
  PPP3R2 (574258): calcineurin subunit B type 2 [K06268]
  SHC3 (574275): SHC-transforming protein 3 [K17448]
  IFNG (574282): interferon gamma precursor [K04687]
  FAS (574332): tumor necrosis factor receptor superfamily member 6 precursor [K04390]
  CSF2 (574371): granulocyte-macrophage colony-stimulating factor precursor [K05427]
  BRAF (693554): serine/threonine-protein kinase B-raf isoform X1 [K04365; EC 2.7.11.1]
  LAT2 (693676): linker for activation of T-cells family member 2 precursor [K26356]
  NCR2 (693869): natural cytotoxicity triggering receptor 2 [K06742]
  694076: retinoic acid early transcript 1 [K07987]
  694135: UL16 binding protein [K07986]
  694216: UL16 binding protein [K07986]
  694341: UL16 binding protein [K07986]
  TNFSF10 (694451): tumor necrosis factor ligand superfamily member 10 precursor [K04721]
  694466: UL16 binding protein [K07986]
  CASP3 (694473): caspase-3 [K02187; EC 3.4.22.56]
  694525: UL16 binding protein [K07986]
  694600: UL16 binding protein [K07986]
  694631: interferon alpha-1/13-like [K05414]
  VAV3 (694685): guanine nucleotide exchange factor VAV3 isoform X2 [K05730]
  RAF1 (694725): RAF proto-oncogene serine/threonine-protein kinase [K04366; EC 2.7.11.1]
  695031: retinoic acid early transcript 1 [K07987]
  RAC2 (696709): ras-related C3 botulinum toxin substrate 2 [K07860]
  PLCG1 (697069): 1-phosphatidylinositol 4,5-bisphosphate phosphodiesterase gamma-1 isoform X1 [K01116; EC 3.1.4.11]
  CD247 (697814): T-cell surface glycoprotein CD3 zeta chain precursor [K06453]
  NFATC1 (698089): nuclear factor of activated T-cells, cytoplasmic 1 isoform X2 [K04446]
  MAPK1 (698569): mitogen-activated protein kinase 1 [K04371; EC 2.7.11.24]
  PAK1 (698585): serine/threonine-protein kinase PAK 1 isoform X5 [K04409; EC 2.7.11.1]
  HRAS (698830): GTPase HRas [K02833]
  PIK3R1 (698996): phosphatidylinositol 3-kinase regulatory subunit alpha [K02649]
  IFNGR2 (699489): interferon gamma receptor 2 [K05133]
  IFNAR1 (699604): interferon alpha/beta receptor 1 precursor [K05130]
  IFNAR2 (699726): interferon alpha/beta receptor 2 isoform X1 [K05131]
  LCP2 (700374): lymphocyte cytosolic protein 2 [K07361]
  SH3BP2 (700932): SH3 domain-binding protein 2 isoform X3 [K07984]
  PRKCB (701195): protein kinase C beta type [K19662; EC 2.7.11.13]
  GRB2 (702041): growth factor receptor-bound protein 2 [K04364]
  SYK (704102): tyrosine-protein kinase SYK [K05855; EC 2.7.10.2]
  LAT (704656): linker for activation of T-cells family member 1 isoform X2 [K07362]
  SOS2 (705601): son of sevenless homolog 2 [K03099]
  PPP3CB (706955): serine/threonine-protein phosphatase 2B catalytic subunit beta isoform isoform X7 [K04348; EC 3.1.3.16]
  ARAF (707169): serine/threonine-protein kinase A-Raf [K08845; EC 2.7.11.1]
  PIK3R3 (707310): phosphatidylinositol 3-kinase regulatory subunit gamma [K02649]
  ZAP70 (707555): tyrosine-protein kinase ZAP-70 isoform X1 [K07360; EC 2.7.10.2]
  KRAS (707977): GTPase KRas [K07827]
  PPP3CC (708233): serine/threonine-protein phosphatase 2B catalytic subunit gamma isoform isoform X2 [K04348; EC 3.1.3.16]
  MAPK3 (708938): mitogen-activated protein kinase 3 isoform X1 [K04371; EC 2.7.11.24]
  NRAS (709089): GTPase NRas [K07828]
  IFNA13 (709559): interferon alpha-1/13 precursor [K05414]
  IFNA8 (709755): interferon alpha-8 [K05414]
  PPP3CA (709773): serine/threonine-protein phosphatase 2B catalytic subunit alpha isoform [K04348; EC 3.1.3.16]
  IFNA2 (709948): interferon alpha-2 precursor [K05414]
  PIK3CA (709959): phosphatidylinositol 4,5-bisphosphate 3-kinase catalytic subunit alpha isoform [K00922; EC 2.7.1.153]
  PRF1 (710241): perforin-1 [K07818]
  MAP2K1 (710415): dual specificity mitogen-activated protein kinase kinase 1 [K04368; EC 2.7.12.2]
  710487: interferon alpha-14 [K05414]
  710528: interferon alpha-1/13 [K05414]
  PIK3CD (710552): phosphatidylinositol 4,5-bisphosphate 3-kinase catalytic subunit delta isoform isoform X1 [K00922; EC 2.7.1.153]
  710568: interferon alpha-4-like [K05414]
  ITGB2 (710577): integrin beta-2 isoform X1 [K06464]
  NFATC2 (710601): nuclear factor of activated T-cells, cytoplasmic 2 isoform X1 [K04446, K17332]
  IFNA10 (710654): interferon alpha-4 precursor [K05414]
  710751: interferon alpha-17-like [K05414]
  710848: interferon alpha-17 [K05414]
  711088: interferon alpha-17-like [K05414]
  IFNA21 (711252): interferon alpha-21 [K05414]
  IFNB1 (711414): interferon beta precursor [K05415]
  ITGAL (711945): integrin alpha-L isoform X2 [K05718]
  PTPN11 (712044): tyrosine-protein phosphatase non-receptor type 11 [K07293; EC 3.1.3.48]
  ICAM1 (712280): intercellular adhesion molecule 1 precursor [K06490]
  PTK2B (712787): protein-tyrosine kinase 2-beta isoform X1 [K05871; EC 2.7.10.2]
  VAV2 (713227): guanine nucleotide exchange factor VAV2 [K05730]
  SOS1 (713777): son of sevenless homolog 1 isoform X1 [K03099]
  PLCG2 (714173): 1-phosphatidylinositol 4,5-bisphosphate phosphodiesterase gamma-2 isoform X1 [K05859; EC 3.1.4.11]
  PTPN6 (714374): tyrosine-protein phosphatase non-receptor type 6 isoform X1 [K05697; EC 3.1.3.48]
  714419: immunoglobulin heavy chain [K06856]
  SHC4 (714611): SHC-transforming protein 4 [K17449]
  MICB (715141): MHC class I polypeptide-related sequence B precursor [K07985]
  TNF (715467): tumor necrosis factor [K03156]
  NCR3 (715574): natural cytotoxicity triggering receptor 3 precursor [K06743]
  PIK3CB (716098): phosphatidylinositol 4,5-bisphosphate 3-kinase catalytic subunit beta isoform isoform X1 [K00922; EC 2.7.1.153]
  GZMB (716518): granzyme B [K01353; EC 3.4.21.79]
  TNFRSF10B (716650): tumor necrosis factor receptor superfamily member 10B isoform X1 [K04722]
  TNFRSF10A (716826): tumor necrosis factor receptor superfamily member 10A [K04722]
  LCK (717704): tyrosine-protein kinase Lck isoform X1 [K05856; EC 2.7.10.2]
  RAC1 (717755): ras-related C3 botulinum toxin substrate 1 isoform X1 [K04392]
  PRKCA (718412): protein kinase C alpha type [K02677; EC 2.7.11.13]
  SHC1 (718982): SHC-transforming protein 1 [K06279]
  RAC3 (719305): ras-related C3 botulinum toxin substrate 3 isoform X1 [K07861]
  PIK3R2 (719367): phosphatidylinositol 3-kinase regulatory subunit beta [K02649]
  CD48 (719762): CD48 antigen isoform X1 [K06479]
  CD244 (719800): natural killer cell receptor 2B4 isoform X2 [K06582]
  FCGR3 (720006): low affinity immunoglobulin gamma Fc region receptor III isoform C precursor [K06463]
  SH2D1B (720097): SH2 domain-containing protein 1B [K07989]
  PRKCG (720263): protein kinase C gamma type [K19663; EC 2.7.11.13]
  FCER1G (720291): high affinity immunoglobulin epsilon receptor subunit gamma precursor [K07983]
  720452: immunoglobulin heavy chain [K06856]
  720904: immunoglobulin heavy chain [K06856]
  720935: immunoglobulin heavy chain [K06856]
  720985: immunoglobulin heavy chain [K06856]
  721002: immunoglobulin heavy chain [K06856]
  SHC2 (721021): SHC-transforming protein 2 [K17447]
  721083: immunoglobulin heavy chain [K06856]
  721374: retinoic acid early transcript 1 [K07987]
  MAP2K2 (721821): dual specificity mitogen-activated protein kinase kinase 2 isoform X1 [K04369; EC 2.7.12.2]
  722278: immunoglobulin heavy chain [K06856]

Compounds on the reference map, across all species
Calcium cation; Diacylglycerol; D-myo-Inositol 1,4,5-trisphosphate; Phosphatidylinositol-3,4,5-trisphosphate

Related pathways
  MAPK signaling pathway; Calcium signaling pathway; Cytokine-cytokine receptor interaction; Apoptosis; JAK-STAT signaling pathway

References
  Chiesa S et al. Coordination of activating and inhibitory signals in natural killer cells. Mol Immunol 42:477-84 (2005) doi:10.1016/j.molimm.2004.07.030
  Maghazachi AA. Insights into seven and single transmembrane-spanning domain receptors and their signaling pathways in human natural killer cells. Pharmacol Rev 57:339-57 (2005) doi:10.1124/pr.57.3.5
  Vivier E et al. Natural killer cell signaling pathways. Science 306:1517-9 (2004) doi:10.1126/science.1103478
  Colucci F et al. Natural killer cell activation in mice and men: different triggers for similar weapons? Nat Immunol 3:807-13 (2002) doi:10.1038/ni0902-807
  Perussia B. Signaling for cytotoxicity. Nat Immunol 1:372-4 (2000) doi:10.1038/80808
  Smyth MJ et al. Activation of NK cell cytotoxicity. Mol Immunol 42:501-10 (2005) doi:10.1016/j.molimm.2004.07.034
  Djeu JY et al. A view to a kill: signals triggering cytotoxicity. Clin Cancer Res 8:636-40 (2002)
  Smyth MJ et al. Nature's TRAIL--on a path to cancer immunotherapy. Immunity 18:1-6 (2003) doi:10.1016/S1074-7613(02)00502-2
  Colonna M. Fine-tuning NK cell responses: it's a family affair. Nat Immunol 6:961-2 (2005) doi:10.1038/ni1005-961
  Bonnema JD and Leibson PJ. Signal transduction during NK cell activation. Chem Immunol 64:28-43 (1996) PMID:8942070
  Tassi I et al. Phospholipase C-gamma 2 is a critical signaling mediator for murine NK cell activating receptors. J Immunol 175:749-54 (2005) doi:10.4049/jimmunol.175.2.749
  Rao A et al. Transcription factors of the NFAT family: regulation and function. Annu Rev Immunol 15:707-47 (1997) PMID:9143705
  Wu J and Lanier LL. Natural killer cells and cancer. Adv Cancer Res 90:127-56 (2003) doi:10.1016/S0065-230X(03)90004-2
  Cerwenka A and Lanier LL. Natural killer cells, viruses and cancer. Nat Rev Immunol 1:41-9 (2001) doi:10.1038/35095564
  Blott EJ and Griffiths GM. Secretory lysosomes. Nat Rev Mol Cell Biol 3:122-31 (2002) doi:10.1038/nrm732
  Lieberman J. The ABCs of granule-mediated cytotoxicity: new weapons in the arsenal. Nat Rev Immunol 3:361-70 (2003) doi:10.1038/nri1083
  Lord SJ et al. Granzyme B: a natural born killer. Immunol Rev 193:31-8 (2003) doi:10.1034/j.1600-065X.2003.00044.x
  Liu D et al. Rapid biogenesis and sensitization of secretory lysosomes in NK cells mediated by target-cell recognition. Proc Natl Acad Sci U S A 102:123-7 (2005) doi:10.1073/pnas.0405737102
  Trotta R et al. Dependence of both spontaneous and antibody-dependent, granule exocytosis-mediated NK cell cytotoxicity on extracellular signal-regulated kinases. J Immunol 161:6648-56 (1998) PMID:9862693
  Jevremovic D et al. Regulation of NK cell-mediated cytotoxicity by the adaptor protein 3BP2. J Immunol 166:7219-28 (2001) doi:10.4049/jimmunol.166.12.7219
